Transferases: transferring phosphorus-containing groups (EC 2.7) in the metabolic network seed_Seed272634_1 of Mycoplasma pneumoniae (strain ATCC 29342 / M129 / Subtype 1) (Mycoplasmoides pneumoniae)

- ATP:NAD+ 2'-phosphotransferase (rxn00077): ADP + NADP(+) + H(+) <=> NAD(+) + ATP [cytoplasm]. Genes: peg.267. EC 2.7.1.23
- NAD kinase (dTTP) (rxn10060): NAD(+) + dTTP <=> NADP(+) + dTDP + H(+) [cytoplasm]. Genes: peg.267. EC 2.7.1.23
- ATP:pyruvate 2-O-phosphotransferase (rxn00148): ADP + H(+) + phosphoenolpyruvate <=> ATP + pyruvate [cytoplasm]. Genes: peg.303. EC 2.7.1.40
- ATP:thymidine 5'-phosphotransferase (rxn01143): ADP + H(+) + dTMP <=> ATP + thymidine [cytoplasm]. Genes: peg.44. EC 2.7.1.21
- ATP:dUMP phosphotransferase (rxn01517): ADP + dUDP <=> ATP + dUMP [cytoplasm]. Genes: peg.633. EC 2.7.4.9
- diacylglycerol kinase (n-C18:0) (rxn08299): ADP + 1,2-dioctadecanoyl-sn-glycerol 3-phosphate <=> ATP + 1,2-dioctadecanoylglycerol [cytoplasm]. EC 2.7.1.107
- Phosphatidylglycerol synthase (n-C14:0) (rxn09109): CMP + Phosphatidylglycerophosphate (ditetradecanoyl, n-C14:0) <=> sn-glycerol 3-phosphate + CDP-1,2-ditetradecanoylglycerol [cytoplasm]. Genes: peg.253. EC 2.7.8.5
- Phosphatidylglycerol synthase (n-C14:1) (rxn09110): CMP + Phosphatidylglycerophosphate (ditetradec-7-enoyl, n-C14:1) <=> sn-glycerol 3-phosphate + CDP-1,2-ditetradec-7-enoylglycerol [cytoplasm]. Genes: peg.253. EC 2.7.8.5
- Phosphatidylglycerol synthase (n-C18:1) (rxn09114): CMP + Phosphatidylglycerophosphate (dioctadec-11-enoyl, n-C18:1) <=> sn-glycerol 3-phosphate + CDP-1,2-dioctadec-11-enoylglycerol [cytoplasm]. Genes: peg.253. EC 2.7.8.5
- CDP-glycerol:poly(glycerophosphate) glycerophosphotransferase (rxn10192): 45 CMP + Prenol-45n teichoic acid <=> N-acetyl-beta-D-mannosaminyl-(1->4)-N-acetyl-alpha-D-glucosaminyl di-trans,octa-cis-undecaprenyl diphosphate + 45 CDP-glycerol [cytoplasm]. EC 2.7.8.12
- isoheptadecanoyl-phosphatidate cytidylyltransferase (rxn10220): CTP + 1,2-diisoheptadecanoyl-sn-glycerol 3-phosphate <=> diphosphate + CDP-1,2-diisoheptadecanoylglycerol [cytoplasm]. Genes: peg.638. EC 2.7.7.41
- anteisoheptadecanoyl-phosphatidate cytidylyltransferase (rxn10221): CTP + 1,2-dianteisoheptadecanoyl-sn-glycerol 3-phosphate <=> diphosphate + CDP-1,2-dianteisoheptadecanoylglycerol [cytoplasm]. Genes: peg.638. EC 2.7.7.41
- isotetradecanoyl-phosphatidate cytidylyltransferase (rxn10222): CTP + 1,2-diisotetradecanoyl-sn-glycerol 3-phosphate <=> diphosphate + CDP-1,2-diisotetradecanoylglycerol [cytoplasm]. Genes: peg.638. EC 2.7.7.41
- isopentadecanoyl-phosphatidate cytidylyltransferase (rxn10223): CTP + 1,2-diisopentadecanoyl-sn-glycerol 3-phosphate <=> diphosphate + CDP-1,2-diisopentadecanoylglycerol [cytoplasm]. Genes: peg.638. EC 2.7.7.41
- anteisopentadecanoyl-phosphatidate cytidylyltransferase (rxn10224): CTP + 1,2-dianteisopentadecanoyl-sn-glycerol 3-phosphate <=> diphosphate + CDP-1,2-dianteisopentadecanoylglycerol [cytoplasm]. Genes: peg.638. EC 2.7.7.41
- isohexadecanoyl-phosphatidate cytidylyltransferase (rxn10225): CTP + 1,2-diisohexadecanoyl-sn-glycerol 3-phosphate <=> diphosphate + CDP-1,2-diisohexadecanoylglycerol [cytoplasm]. Genes: peg.638. EC 2.7.7.41
- isoheptadecanoyl-Diacylglycerol kinase (rxn10253): ADP + 1,2-diisoheptadecanoyl-sn-glycerol 3-phosphate <=> ATP + 1,2-Diisoheptadecanoyl-sn-glycerol [cytoplasm]. EC 2.7.1.107
- anteisoheptadecanoyl-Diacylglycerol kinase (rxn10254): ADP + 1,2-dianteisoheptadecanoyl-sn-glycerol 3-phosphate <=> ATP + 1,2-Dianteisoheptadecanoyl-sn-glycerol [cytoplasm]. EC 2.7.1.107
- isoheptadecanoyl-CDPdiacylglycerol:sn-glycerol-3-phosphate 3-phosphatidyltransferase (rxn10259): CMP + Diisoheptadecanoylphosphatidylglycerophosphate <=> sn-glycerol 3-phosphate + CDP-1,2-diisoheptadecanoylglycerol [cytoplasm]. Genes: peg.253. EC 2.7.8.5
- anteisoheptadecanoyl-CDPdiacylglycerol:sn-glycerol-3-phosphate 3-phosphatidyltransferase (rxn10260): CMP + Dianteisoheptadecanoylphosphatidylglycerophosphate <=> sn-glycerol 3-phosphate + CDP-1,2-dianteisoheptadecanoylglycerol [cytoplasm]. Genes: peg.253. EC 2.7.8.5
- isotetradecanoyl-CDPdiacylglycerol:sn-glycerol-3-phosphate 3-phosphatidyltransferase (rxn10261): CMP + Diisotetradecanoylphosphatidylglycerophosphate <=> sn-glycerol 3-phosphate + CDP-1,2-diisotetradecanoylglycerol [cytoplasm]. Genes: peg.253. EC 2.7.8.5
- isopentadecanoyl-CDPdiacylglycerol:sn-glycerol-3-phosphate 3-phosphatidyltransferase (rxn10262): CMP + Diisopentadecanoylphosphatidylglycerophosphate <=> sn-glycerol 3-phosphate + CDP-1,2-diisopentadecanoylglycerol [cytoplasm]. Genes: peg.253. EC 2.7.8.5
- anteisopentadecanoyl-CDPdiacylglycerol:sn-glycerol-3-phosphate 3-phosphatidyltransferase (rxn10263): CMP + Dianteisopentadecanoylphosphatidylglycerophosphate <=> sn-glycerol 3-phosphate + CDP-1,2-dianteisopentadecanoylglycerol [cytoplasm]. Genes: peg.253. EC 2.7.8.5
- isohexadecanoyl-CDPdiacylglycerol:sn-glycerol-3-phosphate 3-phosphatidyltransferase (rxn10264): CMP + Diisohexadecanoylphosphatidylglycerophosphate <=> sn-glycerol 3-phosphate + CDP-1,2-diisohexadecanoylglycerol [cytoplasm]. Genes: peg.253. EC 2.7.8.5
- stearoyl-lipoteichoic acid synthesis (n=24), linked, unsubstituted (rxn10291): 24 CMP + Stearoyllipoteichoic acid (n=24), linked, unsubstituted <=> Diglucosyl-1,2 distearoylglycerol + 24 CDP-glycerol [cytoplasm]. EC 2.7.8.12
- isoheptadecanoyl-lipoteichoic acid synthesis (n=24), linked, unsubstituted (rxn10292): 24 CMP + Isoheptadecanoyllipoteichoic acid (n=24), linked, unsubstituted <=> Diglucosyl-1,2 diisoheptadecanoylglycerol + 24 CDP-glycerol [cytoplasm]. EC 2.7.8.12
- anteisoheptadecanoyl-lipoteichoic acid synthesis (n=24), linked, unsubstituted (rxn10293): 24 CMP + Anteisoheptadecanoyllipoteichoic acid (n=24), linked, unsubstituted <=> Diglucosyl-1,2 dianteisoheptadecanoylglycerol + 24 CDP-glycerol [cytoplasm]. EC 2.7.8.12
- stearoyl-lipoteichoic acid synthesis (n=24), linked, N-acetylglucosamine substituted (rxn10309): 24 UDP + Stearoyllipoteichoic acid (n=24), linked, N-acetyl-D-glucosamine <=> 24 UDP-N-acetyl-alpha-D-glucosamine + Stearoyllipoteichoic acid (n=24), linked, unsubstituted [cytoplasm]. EC 2.7.8.-
- isoheptadecanoyl-lipoteichoic acid synthesis (n=24), linked, N-acetylglucosamine substituted (rxn10310): 24 UDP + Isoheptadecanoyllipoteichoic acid (n=24), linked, N-acetyl-D-glucosamine <=> 24 UDP-N-acetyl-alpha-D-glucosamine + Isoheptadecanoyllipoteichoic acid (n=24), linked, unsubstituted [cytoplasm]. EC 2.7.8.-
- anteisoheptadecanoyl-lipoteichoic acid synthesis (n=24), linked, N-acetylglucosamine substituted (rxn10311): 24 UDP + Anteisoheptadecanoyllipoteichoic acid (n=24), linked, N-acetyl-D-glucosamine <=> 24 UDP-N-acetyl-alpha-D-glucosamine + Anteisoheptadecanoyllipoteichoic acid (n=24), linked, unsubstituted [cytoplasm]. EC 2.7.8.-
- ATP:Sedoheptulose 7-phosphate 1-phosphotransferase (rxn01343): ADP + H(+) + D-sedoheptulose 1,7-bisphosphate <=> ATP + D-sedoheptulose 7-phosphate [cytoplasm]. Genes: peg.302. EC 2.7.1.11
- Phosphatidylglycerol synthase (n-C16:0) (rxn09111): CMP + Phosphatidylglycerophosphate dihexadecanoyl <=> sn-glycerol 3-phosphate + CDP-1,2-dihexadecanoylglycerol [cytoplasm]. Genes: peg.253. EC 2.7.8.5
- Phosphatidylglycerol synthase (n-C16:1) (rxn09112): CMP + Phosphatidylglycerophosphate dihexadec-9-enoyl <=> sn-glycerol 3-phosphate + CDP-1,2-dihexadec-9-enoylglycerol [cytoplasm]. Genes: peg.253. EC 2.7.8.5
- Phosphatidylglycerol synthase (n-C18:0) (rxn09113): CMP + Phosphatidylglycerophosphate dioctadecanoyl <=> 1,2-dioctadecanoyl-sn-glycero-3-cytidine 5'-diphosphate + sn-glycerol 3-phosphate [cytoplasm]. Genes: peg.253. EC 2.7.8.5
- UTP:N-acetyl-alpha-D-glucosamine-1-phosphate uridylyltransferase (rxn00293): UTP + N-acetyl-D-mannosamine 1-phosphate + H(+) <=> diphosphate + UDP-N-acetyl-alpha-D-glucosamine [cytoplasm]. EC 2.7.7.23
- UDP-N-acetyl-D-glucosamine:undecaprenyl-phosphate N-acetyl-D-glucosamine phosphotransferase (rxn08040): N-acetyl-alpha-D-glucosaminyl-di-trans,octa-cis-undecaprenyl diphosphate + UMP <=> UDP-N-acetyl-alpha-D-glucosamine + all-trans-undecaprenyl phosphate [cytoplasm]. EC 2.7.8.33
- CoA:apo-[acyl-carrier-protein] pantetheinephosphotransferase (rxn06023): adenosine 3',5'-bisphosphate + ACP <=> CoA + Apoprotein [acyl carrier protein] [cytoplasm]. Genes: peg.298. EC 2.7.8.7
- ATP:carbamate phosphotransferase (rxn00114): ADP + carbamoyl phosphate + 2 H(+) => ATP + CO2 + NH4(+) [cytoplasm]. Genes: peg.307. EC 2.7.2.2
- CDP-diacylglycerol synthetase (n-C14:0) (rxn08307): CTP + 1,2-ditetradecanoyl-sn-glycerol 3-phosphate <=> diphosphate + CDP-1,2-ditetradecanoylglycerol [cytoplasm]. Genes: peg.638. EC 2.7.7.41
- CDP-diacylglycerol synthetase (n-C14:1) (rxn08308): CTP + 1,2-ditetradec-7-enoyl-sn-glycerol 3-phosphate <=> diphosphate + CDP-1,2-ditetradec-7-enoylglycerol [cytoplasm]. Genes: peg.638. EC 2.7.7.41
- CDP-diacylglycerol synthetase (n-C16:0) (rxn08309): CTP + 1,2-dihexadecanoyl-sn-glycerol 3-phosphate <=> diphosphate + CDP-1,2-dihexadecanoylglycerol [cytoplasm]. Genes: peg.638. EC 2.7.7.41
- CDP-diacylglycerol synthetase (n-C16:1) (rxn08310): CTP + 1,2-dihexadec-9-enoyl-sn-glycerol 3-phosphate <=> diphosphate + CDP-1,2-dihexadec-9-enoylglycerol [cytoplasm]. Genes: peg.638. EC 2.7.7.41
- CDP-diacylglycerol synthetase (n-C18:0) (rxn08311): CTP + 1,2-dioctadecanoyl-sn-glycerol 3-phosphate <=> diphosphate + 1,2-dioctadecanoyl-sn-glycero-3-cytidine 5'-diphosphate [cytoplasm]. Genes: peg.638. EC 2.7.7.41
- CDP-diacylglycerol synthetase (n-C18:1) (rxn08312): CTP + 1,2-dioctadec-11-enoyl-sn-glycerol 3-phosphate <=> diphosphate + CDP-1,2-dioctadec-11-enoylglycerol [cytoplasm]. Genes: peg.638. EC 2.7.7.41
- ATP:dGMP phosphotransferase (rxn01509): ADP + dGDP <=> ATP + dGMP [cytoplasm]. Genes: peg.246. EC 2.7.4.8
- ATP:deoxyguanosine 5'-phosphotransferase (rxn01444): ADP + H(+) + dGMP <=> ATP + 2'-deoxyguanosine [cytoplasm]. Genes: peg.386. EC 2.7.1.113, 2.7.1.74
- ATP:GMP phosphotransferase (rxn00239): GMP + ATP <=> GDP + ADP [cytoplasm]. Genes: peg.246. EC 2.7.4.8
- Guanylate kinase (rxn09562): GMP + dATP <=> GDP + dADP [cytoplasm]. Genes: peg.246. EC 2.7.4.8
- ATP:GTP 3'-diphosphotransferase (rxn00303): GTP + ATP <=> AMP + guanosine 3'-diphosphate 5'-triphosphate [cytoplasm]. Genes: peg.397. EC 2.7.6.5
- ATP:nicotinamide-nucleotide adenylyltransferase (rxn02155): deamido-NAD(+) + diphosphate <=> nicotinate beta-D-ribonucleotide + ATP + H(+) [cytoplasm]. Genes: peg.336. EC 2.7.7.18
- Phosphatidylglycerol synthase (n-C12:0) (rxn09108): CMP + Phosphatidylglycerophosphate (didodecanoyl, n-C12:0) <=> sn-glycerol 3-phosphate + CDP-1,2-didodecanoylglycerol [cytoplasm]. Genes: peg.253. EC 2.7.8.5
- ATP:UMP phosphotransferase (rxn00119): UDP + ADP <=> UMP + ATP [cytoplasm]. Genes: peg.633. EC 2.7.4.22
- ATP:uridine 5'-phosphotransferase (rxn00709): uridine + ATP <=> ADP + UMP + H(+) [cytoplasm]. Genes: peg.562. EC 2.7.1.48
- GTP:uridine 5'-phosphotransferase (rxn00713): uridine + GTP <=> GDP + UMP + H(+) [cytoplasm]. Genes: peg.562. EC 2.7.1.48
- UTP:cytidine 5'-phosphotransferase (rxn00368): UTP + cytidine <=> UDP + CMP + H(+) [cytoplasm]. Genes: peg.562. EC 2.7.1.48
- ITP:cytidine 5'-phosphotransferase (rxn00707): CMP + IDP + H(+) <=> ITP + cytidine [cytoplasm]. Genes: peg.476. EC 2.7.1.48
- ATP:D-ribose-5-phosphate diphosphotransferase (rxn00770): alpha-D-ribofuranose 5-phosphate + ATP <=> 5-phospho-alpha-D-ribose 1-diphosphate + AMP + 3 H(+) [cytoplasm]. Genes: peg.73. EC 2.7.6.1
- ITP:uridine 5'-phosphotransferase (rxn00715): uridine + ITP <=> IDP + UMP + H(+) [cytoplasm]. Genes: peg.562. EC 2.7.1.48
- ATP:CMP phosphotransferase (rxn00364): CDP + ADP <=> CMP + ATP [cytoplasm]. Genes: peg.476. EC 2.7.4.25
- CDP-diacylglycerol synthetase (n-C12:0) (rxn08306): CTP + 1,2-didodecanoyl-sn-glycerol 3-phosphate <=> diphosphate + CDP-1,2-didodecanoylglycerol [cytoplasm]. Genes: peg.638. EC 2.7.7.41
- ATP:dephospho-CoA 3'-phosphotransferase (rxn00100): 3'-dephospho-CoA + ATP => ADP + CoA + H(+) [cytoplasm]. Genes: peg.382. EC 2.7.1.24
- ATP:3-phospho-D-glycerate 1-phosphotransferase (rxn01100): (2R)-3-phospho-glyceroyl phosphate + ADP <=> ATP + (2R)-3-phosphoglycerate [cytoplasm]. Genes: peg.429. EC 2.7.2.3
- ATP:glycerol 3-phosphotransferase (rxn00615): ADP + sn-glycerol 3-phosphate + H(+) <=> ATP + glycerol [cytoplasm]. Genes: peg.50. EC 2.7.1.30
- diphosphate:D-fructose-6-phosphate 1-phosphotransferase (rxn00551): beta-D-fructose 6-phosphate + diphosphate <=> beta-D-fructose 1,6-bisphosphate + H(+) + phosphate [cytoplasm]. EC 2.7.1.90
- ATP:D-tagatose-6-phosphate 1-phosphotransferase (rxn02314): D-tagatofuranose 6-phosphate + ATP <=> ADP + D-tagatofuranose 1,6-bisphosphate + H(+) [cytoplasm]. Genes: peg.302. EC 2.7.1.144
- ATP:D-fructose-6-phosphate 1-phosphotransferase (rxn00545): beta-D-fructose 6-phosphate + ATP <=> ADP + beta-D-fructose 1,6-bisphosphate + H(+) [cytoplasm]. Genes: peg.302. EC 2.7.1.11
- UTP:alpha-D-glucose-1-phosphate uridylyltransferase (rxn00213): UTP + alpha-D-glucose 1-phosphate + H(+) <=> diphosphate + UDP-alpha-D-glucose [cytoplasm]. Genes: peg.668. EC 2.7.7.9
- CTP:sn-glycerol-3-phosphate cytidylyltransferase (rxn00621): CTP + sn-glycerol 3-phosphate + H(+) <=> diphosphate + CDP-glycerol [cytoplasm]. EC 2.7.7.39
- ATP:cytidine 5'-phosphotransferase (rxn00365): CMP + ADP + H(+) <=> cytidine + ATP [cytoplasm]. Genes: peg.562. EC 2.7.1.48
- GTP:cytidine 5'-phosphotransferase (rxn00369): GDP + CMP + H(+) <=> GTP + cytidine [cytoplasm]. Genes: peg.562. EC 2.7.1.48
- ATP:riboflavin 5'-phosphotransferase (rxn00392): ADP + FMN <=> ATP + 2 H(+) + riboflavin [cytoplasm]. Genes: peg.158. EC 2.7.1.26
- ATP:FMN adenylyltransferase (rxn00122): FMN + ATP + H(+) => diphosphate + FAD [cytoplasm]. Genes: peg.158. EC 2.7.7.2
- ATP:acetate phosphotransferase (rxn00225): ADP + acetyl phosphate <=> ATP + acetate [cytoplasm]. Genes: peg.534. EC 2.7.2.1
- ATP:AMP phosphotransferase (rxn00097): 2 ADP <=> AMP + ATP [cytoplasm]. Genes: peg.185. EC 2.7.4.3
- adenylate kinase (Inorganic triphosphate) (rxn10052): ADP + diphosphate <=> AMP + H(+) + triphosphate [cytoplasm]. Genes: peg.185. EC 2.7.4.3
- ATP:nicotinamide-nucleotide adenylyltransferase (rxn00105): diphosphate + NAD(+) <=> ATP + H(+) + beta-nicotinamide D-ribonucleotide [cytoplasm]. EC 2.7.7.1, 2.7.7.18
- ATP:propanoate phosphotransferase (rxn00985): propanoate + ATP <=> ADP + propanoyl phosphate [cytoplasm]. Genes: peg.534. EC 2.7.2.15, 2.7.2.1
- ATP:dAMP phosphotransferase (rxn01127): ADP + dADP <=> ATP + dAMP [cytoplasm]. Genes: peg.185. EC 2.7.4.3, 2.7.4.4
- ATP:dGDP phosphotransferase (rxn01353): ADP + dGTP <=> ATP + dGDP [cytoplasm]. EC 2.7.4.6
- ATP:choline phosphotransferase (rxn00751): ADP + H(+) + phosphocholine <=> ATP + choline [cytoplasm]. Genes: peg.533. EC 2.7.1.32
- ATP:dCMP phosphotransferase (rxn01219): ADP + dCDP <=> ATP + dCMP [cytoplasm]. Genes: peg.476. EC 2.7.4.25
- ATP:deoxyadenosine 5'-phosphotransferase (rxn01508): ADP + H(+) + dAMP <=> ATP + 2'-deoxyadenosine [cytoplasm]. Genes: peg.386. EC 2.7.1.76, 2.7.1.74, 2.7.1.113, 2.7.1.20
- ATP:dTMP phosphotransferase (rxn01513): ADP + dTDP <=> ATP + dTMP [cytoplasm]. Genes: peg.6. EC 2.7.4.9
- ATP:deoxyuridine 5'-phosphotransferase (rxn01518): ADP + H(+) + dUMP <=> ATP + 2'-deoxyuridine [cytoplasm]. Genes: peg.44. EC 2.7.1.21
